alpha-Linolenic acid metabolism - Mycobacterium tuberculosis H37Rv
KEGG pathway mtu00592
Organism: Mycobacterium tuberculosis H37Rv (Prokaryotes > Bacteria > Actinomycetota > Mycobacterium)
Projected from a reference pathway through KEGG orthologs, so not all of it need apply to this organism.
Class: Metabolism > Lipid metabolism

Reactions
- 3-Oxo-OPC8-CoA => OPC6-CoA. OPC6-CoA + Acetyl-CoA <=> CoA + 3-Oxo-OPC8-CoA (R07891, EC 2.3.1.16). Catalysed by acetyl-CoA acyltransferase: ltp1 (Rv2790c).
- 3-Oxo-OPC6-CoA => OPC4-CoA. OPC4-CoA + Acetyl-CoA <=> CoA + 3-Oxo-OPC6-CoA (R07895, EC 2.3.1.16). Catalysed by acetyl-CoA acyltransferase: ltp1.
- 3-Oxo-OPC4-CoA => (+)-7-Isojasmonic acid CoA. (+)-7-Isojasmonic acid CoA + Acetyl-CoA <=> CoA + 3-Oxo-OPC4-CoA (R07899, EC 2.3.1.16). Catalysed by acetyl-CoA acyltransferase: ltp1.

Compounds on the reference map, across all species
Phosphatidylcholine; (9S,13S,15Z)-12-Oxophyto-10,15-dienoate; (9Z,15Z)-(13S)-12,13-Epoxyoctadeca-9,11,15-trienoic acid; (9S,13S,15Z)-12-Oxo-10,11-dihydrophyto-15-enoate; 13(S)-HPOT; (9Z,12Z,15Z)-Octadecatrienoic acid; (-)-Jasmonic acid; 3-Hexenol; Methyl jasmonate; Stearidonic acid; Traumatic acid; Traumatin; 3-Hexenal; 12-Oxo-9(Z)-dodecenoic acid; 13(S)-HOT; (+)-7-Isojasmonic acid; (+)-7-Isomethyljasmonate; Etherolenic acid; Colnelenic acid; 9(S)-HPOT; 9-Oxononanoic acid; 3,6-Nonadienal; 9,10-EOT; 10-OPDA; 9(S)-HOT; OPC8-CoA; trans-2-Enoyl-OPC8-CoA; 3-Oxo-OPC8-CoA; OPC6-CoA; trans-2-Enoyl-OPC6-CoA; 3-Oxo-OPC6-CoA; OPC4-CoA; trans-2-Enoyl-OPC4-CoA; 3-Oxo-OPC4-CoA; (+)-7-Isojasmonic acid CoA; 2(R)-HPOT; 2(R)-HOT; Heptadecatrienal; Norlinolenic acid; Volicitin; 17-Hydroxylinolenic acid; (3Z)-Hex-3-en-1-yl acetate; 9-Hydroxy-12-oxo-10(E),15(Z)-octadecadienoic acid; 9-Hydroxy-12-oxo-15(Z)-octadecenoic acid

References
- Schilmiller AL et al. Functional diversification of acyl-coenzyme A oxidases in jasmonic acid biosynthesis and action. Plant Physiol 143:812-24 (2007) doi:10.1104/pp.106.092916
- Cruz Castillo M et al. Gene-specific involvement of beta-oxidation in wound-activated responses in Arabidopsis. Plant Physiol 135:85-94 (2004) doi:10.1104/pp.104.039925
- Truman W et al. Arabidopsis systemic immunity uses conserved defense signaling pathways and is mediated by jasmonates. Proc Natl Acad Sci U S A 104:1075-80 (2007) doi:10.1073/pnas.0605423104
- Kuroda H et al. Identification and functional analyses of two cDNAs that encode fatty acid 9-/13-hydroperoxide lyase (CYP74C) in rice. Biosci Biotechnol Biochem 69:1545-54 (2005) doi:10.1271/bbb.69.1545
- Hamberg M. Hidden stereospecificity in the biosynthesis of divinyl ether fatty acids. FEBS J 272:736-43 (2005) doi:10.1111/j.1742-4658.2004.04510.x
- Hamberg M et al. Activation of the fatty acid alpha-dioxygenase pathway during bacterial infection of tobacco leaves. Formation of oxylipins protecting against cell death. J Biol Chem 278:51796-805 (2003) doi:10.1074/jbc.M310514200
- Creelman RA and Mulpuri R. The Oxylipin Pathway in Arabidopsis The Arabidopsis Book 1:e0012 (2002) doi:10.1199/tab.0012
